Pentose phosphate pathway in Pandoraea morbifera

Class: Carbohydrate degradation. Proteins placed by automatic annotation (unreviewed entries).

Sub-pathway: D-ribose 5-phosphate from D-ribulose 5-phosphate (non-oxidative stage)
Step 1 of 1: ribose-5-phosphate isomerase (EC 5.3.1.6). Genes: rpiA (PMO31116_03352, A0A5E4WP42)
  aldehydo-D-ribose 5-phosphate = D-ribulose 5-phosphate [RHEA:14657]

Sub-pathway: D-glyceraldehyde 3-phosphate and beta-D-fructose 6-phosphate from D-ribose 5-phosphate and D-xylulose 5-phosphate (non-oxidative stage)
Step 2 of 3: transaldolase (EC 2.2.1.2). Genes: talB (PMO31116_03351, A0A5E4WN23)
  D-sedoheptulose 7-phosphate + D-glyceraldehyde 3-phosphate = D-erythrose 4-phosphate + beta-D-fructose 6-phosphate [RHEA:17053]

Sub-pathway: D-ribulose 5-phosphate from D-glucose 6-phosphate (oxidative stage)
Step 1 of 3: glucose-6-phosphate dehydrogenase (NADP(+)) (EC 1.1.1.49); glucose-6-phosphate dehydrogenase [NAD(P)(+)] (EC 1.1.1.363). Genes: zwf (PMO31116_02973, A0A5E4W160)
  D-glucose 6-phosphate + NADP(+) = 6-phospho-D-glucono-1,5-lactone + NADPH + H(+) [RHEA:15841]
Step 2 of 3: 6-phosphogluconolactonase (EC 3.1.1.31). Genes: pgl (PMO31116_02972, A0A5E4W3G2)
  6-phospho-D-glucono-1,5-lactone + H2O = 6-phospho-D-gluconate + H(+) [RHEA:12556]
